MapMan bin: Carbohydrate metabolism > trehalose metabolism > trehalose-6-phosphate phosphatase
Species: Lotus japonicus
Database: MapMan bin assignment (PLAZA 5.0)
Identifier: 3.3.2
Parent bin: Carbohydrate metabolism > trehalose metabolism

Genes assigned to this bin (9):
- Lj1g0013842
- Lj1g0024793
- Lj1g0026756
- Lj3g0002561
- Lj3g0012019
- Lj3g0012470
- Lj4g0008517
- Lj4g0010799
- Lj6g0027496
